Redox Metabolism in Rhodococcus triatomae DSM 44892
Subsystem of EMBL GEMs Rhodococcus triatomae DSM 44892, a genome-scale metabolic model of Rhodococcus triatomae DSM 44892. It holds 7 reactions and 10 genes.
The model file names no subsystems; reactions are grouped by the subsystem or pathway that their identifiers have in BiGG, VMH, KEGG or MetaCyc, so a group may be only a fragment of its pathway.

- Formaldehyde + H2O + Nicotinamide adenine dinucleotide => Formate + 2 H+ + Nicotinamide adenine dinucleotide - reduced in the cytosol. Aldehyde dehydrogenase  formaldehyde  NAD (EC 1.2.1.46), encoded by WP_072738860.1 or WP_072739353.1 or WP_072739877.1.
- Mycothiol (reduced) + Bimane => 2 H+ + Bimane conjugated mycothiol (mtb) in the cytosol. BMNMSHS, no gene assigned.
- ATP + L-Cysteine + 1D-myo-inositol 2-deoxy-D-glucopyranoside => AMP + 2 H+ + Diphosphate + Cys-1D-myo-inositol 2-deoxy-D-glucopyranoside in the cytosol. Cys-1D-myo-inositol 2-deoxy-D-glucopyranoside synthase, encoded by WP_072739061.1.
- 2 H+ [cytosol] + Menaquinol 8 [cytosol] + 0.5 O2 [cytosol] => H2O [cytosol] + Menaquinone 8 [cytosol] + 2 H+ [extracellular space]. CYTBD2, encoded by WP_072736139.1 and WP_072736140.1 and WP_072736141.1 and WP_083342811.1.
- Formyl-CoA + H2O => Coenzyme A + Formate + H+ in the cytosol. Formyl coa hydrolase (EC 3.1.2.10), encoded by WP_072738126.1.
- Nicotinamide adenine dinucleotide phosphate + 2 Mycothiol (reduced) <=> H+ + Nicotinamide adenine dinucleotide phosphate - reduced + Mycothiol (oxidized - dimer) in the cytosol. MYCTR, encoded by WP_072739673.1.
- Oxidized glutathione + 2 Mycothiol (reduced) <=> 2 Reduced glutathione + Mycothiol (oxidized - dimer) in the cytosol. MYCTR2, encoded by WP_072739673.1.

Genes: WP_072738860.1, WP_072739353.1, WP_072739877.1, WP_072739061.1, WP_072736139.1, WP_072736140.1, WP_072736141.1, WP_083342811.1, WP_072738126.1, WP_072739673.1